EMBL GEMs Tindallia californiensis APO: Glycine and Serine Metabolism
Organism: Tindallia californiensis APO
9 reactions and 16 genes.
The model file names no subsystems; reactions are grouped by the subsystem or pathway that their identifiers have in BiGG, VMH, KEGG or MetaCyc, so a group may be only a fragment of its pathway.

1. Alanine glyoxylate aminotransferase  irreversible (AGTi), EC 2.6.1.44
   L-Alanine + Glyoxylate <-> Glycine + Pyruvate  (cytosol)
   Genes: WP_093312318.1

2. Glycine hydroxymethyltransferase, reversible (GHMT2r), EC 2.1.2.1
   L-Serine + 5,6,7,8-Tetrahydrofolate <-> Glycine + H2O + 5,10-Methylenetetrahydrofolate  (cytosol)
   Genes: WP_093313122.1

3. Glycine C-acetyltransferase (GLYAT), EC 2.3.1.37
   Acetyl-CoA + Glycine <-> L-2-Amino-3-oxobutanoate + Coenzyme A  (cytosol)
   Genes: WP_093314798.1

4. Phosphoglycerate dehydrogenase (PGCD), EC 1.1.1.95
   3-Phospho-D-glycerate + Nicotinamide adenine dinucleotide -> 3-Phosphohydroxypyruvate + H+ + Nicotinamide adenine dinucleotide - reduced  (cytosol)
   Genes: WP_093310503.1 or WP_093312977.1 or WP_093314336.1

5. Phosphoserine transaminase (PSERT), EC 2.6.1.52
   3-Phosphohydroxypyruvate + L-Glutamate -> 2-Oxoglutarate + O-Phospho-L-serine  (cytosol)
   Genes: WP_093309678.1

6. Phosphoserine phosphatase (L-serine) (PSP_L), EC 3.1.3.3
   H2O + O-Phospho-L-serine -> Phosphate + L-Serine  (cytosol)
   Genes: WP_093309828.1

7. L-serine deaminase (SERD_L), EC 4.3.1.19
   L-Serine -> Ammonium + Pyruvate  (cytosol)
   Genes: WP_093311278.1 or WP_093311502.1 or WP_093312011.1 or WP_093314721.1 or (WP_093312488.1 and WP_093312943.1)

8. D-serine deaminase (SERD_D), EC 4.3.1.18
   D-Serine -> Ammonium + Pyruvate  (cytosol)
   Genes: WP_093312957.1

9. L-threonine dehydrogenase (THRD), EC 1.1.1.103
   Nicotinamide adenine dinucleotide + L-Threonine -> L-2-Amino-3-oxobutanoate + H+ + Nicotinamide adenine dinucleotide - reduced  (cytosol)
   Genes: WP_093314800.1